# Clostridium acetobutylicum EA 2018

Carbohydrate-active enzymes of this genome, by CAZy family (locus or protein name [GenBank protein]).
Taxonomy ID: 863638
Lineage: cellular organisms; Bacteria; Bacillati; Bacillota; Clostridia; Eubacteriales; Clostridiaceae; Clostridium; Clostridium acetobutylicum
Glycoside Hydrolases (GH) in 80 proteins; GlycosylTransferases (GT) in 75 proteins; Polysaccharide Lyases (PL) in 6 proteins; Carbohydrate Esterases (CE) in 14 proteins; Carbohydrate-Binding Modules (CBM) in 29 proteins

GH1 (7): CEA_G1421 (BglA) [ADZ20458.1]; CEA_G2970 (LacG) [ADZ22007.1]; CEA_G0395 [ADZ19434.1]; CEA_P0010 (BglA) [ADZ22793.1]; CEA_G0754 [ADZ19793.1]; CEA_G1424 [ADZ20461.1]; CEA_G1095 [ADZ20133.1]
GH3 (2): CEA_G1086 [ADZ20124.1]; CEA_G0187 [ADZ19228.1]
GH4 (2): CEA_G0546 (GlvA) [ADZ19585.1]; CEA_G3430 [ADZ22467.1]
GH5 (4): CEA_G0836 [ADZ19875.1]; CEA_G0924 [ADZ19963.1]; CEA_G0930 [ADZ19969.1]; CEA_G0837 [ADZ19876.1]
GH5+CBM13+CBM13 (1): CEA_G0717 [ADZ19756.1]
GH5+CBM65 (1): CEA_G3473 [ADZ22510.1]
GH9 (1): CEA_G0929 [ADZ19968.1]
GH9+CBM3 (2): CEA_G0928 [ADZ19967.1]; CEA_G0925 [ADZ19964.1]
GH10 (2): CEA_P0115 [ADZ22898.1]; CEA_P0052 (XynB) [ADZ22835.1]
GH13 (1): CEA_G2695 [ADZ21732.1]
GH13+CBM25 (1): CEA_P0097 (AmyA) [ADZ22880.1]
GH13+CBM25+CBM25+CBM25 (1): CEA_P0166 [ADZ22949.1]
GH15 (1): CEA_G2818 [ADZ21855.1]
GH16 (1): CEA_G2815 [ADZ21852.1]
GH18 (1): CEA_G1571 [ADZ20608.1]
GH23 (2): CEA_G1111 [ADZ20149.1]; CEA_G2686 [ADZ21723.1]
GH24 (1): CEA_P0150 [ADZ22933.1]
GH25 (4): CEA_G1889 [ADZ20926.1]; CEA_G0567 (LyC) [ADZ19606.1]; CEA_G1119 [ADZ20157.1]; CEA_G2630 [ADZ21667.1]
GH26 (5): CEA_G2569 [ADZ21606.1]; CEA_G0553 [ADZ19592.1]; CEA_G0551 [ADZ19590.1]; CEA_G0552 [ADZ19591.1]; CEA_G0343 (ManB) [ADZ19382.1]
GH28 (2): CEA_G0365 [ADZ19404.1]; CEA_G3691 [ADZ22728.1]
GH30+CBM13 (2): CEA_P0117 [ADZ22900.1]; CEA_P0118 [ADZ22901.1]
GH31 (2): CEA_G1096 [ADZ20134.1]; CEA_G2267 (fragment) [ADZ21304.1]
GH31+CBM26+CBM26 (2): CEA_G2266 (fragment) [ADZ21303.1]; CEA_G2898 (fragment) [ADZ21935.1]
GH32 (2): CEA_G0436 (SacA) [ADZ19475.1]; CEA_G1785 [ADZ20822.1]
GH32+CBM38+GH32+CBM38+CBM66 (1): CEA_G1478 [ADZ20515.1]
GH35 (1): CEA_G2528 [ADZ21565.1]
GH39 (1): CEA_P0116 [ADZ22899.1]
GH43 (1): CEA_G1544 [ADZ20581.1]
GH43+CBM13 (1): CEA_G0590 [ADZ19629.1]
GH43+CBM6 (1): CEA_P0114 (XynD) [ADZ22897.1]
GH43+CBM6+CBM13 (1): CEA_P0119 [ADZ22902.1]
GH43+CBM91 (2): CEA_G3456 (XynD) [ADZ22493.1]; CEA_P0113 [ADZ22896.1]
GH44 (1): CEA_G0927 [ADZ19966.1]
GH48 (1): CEA_G0923 [ADZ19962.1]
GH51 (1): CEA_G3440 [ADZ22477.1]
GH53 (1): CEA_G2581 (GanA) [ADZ21618.1]
GH57 (1): CEA_G2429 [ADZ21466.1]
GH65 (1): CEA_G2694 [ADZ21731.1]
GH68 (2): CEA_G1786 (Sacb2) [ADZ20823.1]; CEA_G1784 (Sacb1) [ADZ20821.1]
GH73 (1): CEA_G2339 [ADZ21376.1]
GH74 (1): CEA_G0931 [ADZ19970.1]
GH105 (1): CEA_G0369 [ADZ19408.1]
GH113 (1): CEA_G2436 [ADZ21473.1]
GH166 (1): CEA_G0747 [ADZ19786.1]
GH171 (1): CEA_G0190 [ADZ19231.1]
GH190 (1): CEA_G3247 [ADZ22284.1]
GHnc (1): CEA_G1132 [ADZ20170.1]
GT1 (4): CEA_P0044 [ADZ22827.1]; CEA_G2725 [ADZ21762.1]; CEA_G2022 [ADZ21059.1]; CEA_G2012 [ADZ21049.1]
GT2 (33): CEA_G1666 [ADZ20703.1]; CEA_G1504 [ADZ20541.1]; CEA_G2360 [ADZ21397.1]; CEA_G2185 [ADZ21222.1]; CEA_G1704 [ADZ20741.1]; CEA_G1576 [ADZ20613.1]; CEA_G2599 [ADZ21636.1]; CEA_G2335 [ADZ21372.1]; CEA_G2536 [ADZ21573.1]; CEA_G3075 [ADZ22112.1]; CEA_G2600 [ADZ21637.1]; CEA_G2327 [ADZ21364.1]; CEA_G0199 [ADZ19240.1]; CEA_G1501 [ADZ20538.1]; CEA_G3310 [ADZ22347.1]; CEA_G2186 [ADZ21223.1]; CEA_G2189 [ADZ21226.1]; CEA_G3668 [ADZ22705.1]; CEA_G2589 [ADZ21626.1]; CEA_G2338 [ADZ21375.1]; CEA_G2188 [ADZ21225.1]; CEA_G0806 [ADZ19845.1]; CEA_G2187 [ADZ21224.1]; CEA_G2419 [ADZ21456.1]; CEA_G2423 [ADZ21460.1]; CEA_G2535 [ADZ21572.1]; CEA_G1629 [ADZ20666.1]; CEA_G2190 [ADZ21227.1]; CEA_G2334 [ADZ21371.1]; CEA_G2359 [ADZ21396.1]; CEA_G2361 [ADZ21398.1]; CEA_G2362 [ADZ21399.1]; CEA_G2365 [ADZ21402.1]
GT2+GTnc (1): CEA_G2341 [ADZ21378.1]
GT4 (17): CEA_G2549 [ADZ21586.1]; CEA_G0745 [ADZ19784.1]; CEA_G3074 [ADZ22111.1]; CEA_G2914 [ADZ21951.1]; CEA_G3076 [ADZ22113.1]; CEA_G3077 [ADZ22114.1]; CEA_G2328 [ADZ21365.1]; CEA_G3058 [ADZ22095.1]; CEA_G1065 [ADZ20104.1]; CEA_G2420 [ADZ21457.1]; CEA_G3021 [ADZ22058.1]; CEA_G3601 [ADZ22638.1]; CEA_G2918 [ADZ21955.1]; CEA_G3055 [ADZ22092.1]; CEA_G3057 [ADZ22094.1]; CEA_G3063 [ADZ22100.1]; CEA_G3314 [ADZ22351.1]
GT5 (1): CEA_G2253 (GlgA) [ADZ21290.1]
GT26 (1): CEA_G2332 (TagA) [ADZ21369.1]
GT28 (2): CEA_G2904 [ADZ21941.1]; CEA_G2245 (MurG) [ADZ21282.1]
GT35 (2): CEA_G1677 (GlgP) [ADZ20714.1]; CEA_G0869 [ADZ19908.1]
GT51 (2): CEA_G2316 [ADZ21353.1]; CEA_P0075 [ADZ22858.1]
GT84+GH189+GH94 (1): CEA_G0622 [ADZ19661.1]
GT119 (3): CEA_G2140 (SpovE) [ADZ21177.1]; CEA_G1264 (RodA) [ADZ20302.1]; CEA_G0516 [ADZ19555.1]
GT121 (2): CEA_G2333 [ADZ21370.1]; CEA_G3295 [ADZ22332.1]
GTnc (5): CEA_G2340 [ADZ21377.1]; CEA_G1628 [ADZ20665.1]; CEA_G2200 [ADZ21237.1]; CEA_G3072 [ADZ22109.1]; CEA_G2363 [ADZ21400.1]
PL1 (1): CEA_G0815 [ADZ19854.1]
PL9 (5): CEA_G0823 [ADZ19862.1]; CEA_P0055 (PelL) [ADZ22838.1]; CEA_G3390 [ADZ22427.1]; CEA_G0588 (fragment) [ADZ19627.1]; CEA_G1984 [ADZ21021.1]
CE2 (1): CEA_G0550 [ADZ19589.1]
CE4 (9): CEA_G3023 [ADZ22060.1]; CEA_G2411 [ADZ21448.1]; CEA_G2398 [ADZ21435.1]; CEA_G3380 [ADZ22417.1]; CEA_G0091 [ADZ19134.1]; CEA_G0972 [ADZ20011.1]; CEA_G1373 [ADZ20410.1]; CEA_G3015 [ADZ22052.1]; CEA_G1049 [ADZ20088.1]
CE8 (1): CEA_G3376 [ADZ22413.1]
CE9 (1): CEA_G0193 (NagA) [ADZ19234.1]
CEnc+CBM13 (1): CEA_P0070 [ADZ22853.1]
CBM3 (1): CEA_G0922 [ADZ19961.1]
CBM4+GH9 (1): CEA_G0575 [ADZ19614.1]
CBM20 (1): CEA_G2254 [ADZ21291.1]
CBM21+CBM21 (1): CEA_P0128 [ADZ22911.1]
CBM48+GH13 (1): CEA_G2688 [ADZ21725.1]
CBM50 (1): CEA_G2910 [ADZ21947.1]
CBM50+CBM50 (1): CEA_G1245 [ADZ20283.1]
CBM50+CBM50+GH18 (1): CEA_G2756 [ADZ21793.1]
CBM56 (1): CEA_G0728 [ADZ19767.1]
CBM114+CE26 (1): CEA_G0744 [ADZ19783.1]